A KEGG organism pathway
Organism: Ralstonia pickettii DTP0602 (Prokaryotes > Bacteria > Betaproteobacteria > Ralstonia)
The steps and any description are KEGG's general ones. This genome's genes are matched to them by orthology.

Reaction sequence 1 (genes listed for only part of it)
Step 1: D-Glyceraldehyde 3-phosphate + Pyruvate <=> 1-Deoxy-D-xylulose 5-phosphate. Pyruvate + D-Glyceraldehyde 3-phosphate <=> 1-Deoxy-D-xylulose 5-phosphate + CO2 (R05636, EC 2.2.1.7). Catalysed by 1-deoxy-D-xylulose-5-phosphate synthase: N234_15470.
Step 2: 1-Deoxy-D-xylulose 5-phosphate => 2-C-Methyl-D-erythritol 4-phosphate. 2-C-Methyl-D-erythritol 4-phosphate + NADP+ <=> 1-Deoxy-D-xylulose 5-phosphate + NADPH + H+ (R05688, EC 1.1.1.267). Catalysed by 1-deoxy-D-xylulose-5-phosphate reductoisomerase: N234_11430.
Step 3: 2-C-Methyl-D-erythritol 4-phosphate => 4-(Cytidine 5'-diphospho)-2-C-methyl-D-erythritol. 2-C-Methyl-D-erythritol 4-phosphate + CTP <=> 4-(Cytidine 5'-diphospho)-2-C-methyl-D-erythritol + Diphosphate (R05633, EC 2.7.7.60). Catalysed by 2-C-methyl-D-erythritol 4-phosphate cytidylyltransferase: N234_07265.
Step 4: 4-(Cytidine 5'-diphospho)-2-C-methyl-D-erythritol => 2-Phospho-4-(cytidine 5'-diphospho)-2-C-methyl-D-erythritol. 4-(Cytidine 5'-diphospho)-2-C-methyl-D-erythritol + ATP <=> 2-Phospho-4-(cytidine 5'-diphospho)-2-C-methyl-D-erythritol + ADP (R05634, EC 2.7.1.148). Catalysed by 4-diphosphocytidyl-2-C-methyl-D-erythritol kinase: ipk (N234_01745).
Step 5: 2-Phospho-4-(cytidine 5'-diphospho)-2-C-methyl-D-erythritol => 2-C-Methyl-D-erythritol 2,4-cyclodiphosphate. 2-Phospho-4-(cytidine 5'-diphospho)-2-C-methyl-D-erythritol <=> 2-C-Methyl-D-erythritol 2,4-cyclodiphosphate + CMP (R05637, EC 4.6.1.12). Catalysed by 2-C-methyl-D-erythritol 2,4-cyclodiphosphate synthase: N234_07270.
Step 6: 2-C-Methyl-D-erythritol 2,4-cyclodiphosphate => 1-Hydroxy-2-methyl-2-butenyl 4-diphosphate. 2-C-Methyl-D-erythritol 2,4-cyclodiphosphate + 2 Reduced ferredoxin <=> 1-Hydroxy-2-methyl-2-butenyl 4-diphosphate + H2O + 2 Oxidized ferredoxin (R08689, EC 1.17.7.1). Catalysed by (E)-4-hydroxy-3-methylbut-2-enyl-diphosphate synthase: ispG (N234_13675). Alternatively: 1-Hydroxy-2-methyl-2-butenyl 4-diphosphate + H2O + Oxidized flavodoxin <=> 2-C-Methyl-D-erythritol 2,4-cyclodiphosphate + Reduced flavodoxin (R10859, EC 1.17.7.3). Catalysed by (E)-4-hydroxy-3-methylbut-2-enyl-diphosphate synthase: ispG.
Step 7: 1-Hydroxy-2-methyl-2-butenyl 4-diphosphate => Isopentenyl diphosphate. 1-Hydroxy-2-methyl-2-butenyl 4-diphosphate + 2 Reduced ferredoxin + 2 H+ <=> Isopentenyl diphosphate + 2 Oxidized ferredoxin + H2O (R05884, EC 1.17.7.4). Catalysed by 4-hydroxy-3-methylbut-2-en-1-yl diphosphate reductase: N234_17305, N234_32365.
Step 8: Isopentenyl diphosphate <=> Dimethylallyl diphosphate. Reaction R01123. No gene is listed for this step.

Reaction sequence 2 (genes listed for only part of it)
Step 1: Dimethylallyl diphosphate + Isopentenyl diphosphate => Geranyl diphosphate. Dimethylallyl diphosphate + Isopentenyl diphosphate <=> Diphosphate + Geranyl diphosphate (R01658, EC 2.5.1.1). Catalysed by farnesyl diphosphate synthase: N234_15475.
Step 2: Geranyl diphosphate + Isopentenyl diphosphate => trans,trans-Farnesyl diphosphate. Geranyl diphosphate + Isopentenyl diphosphate <=> Diphosphate + trans,trans-Farnesyl diphosphate (R02003, EC 2.5.1.10). Catalysed by farnesyl diphosphate synthase: N234_15475.
Step 3: trans,trans-Farnesyl diphosphate + Isopentenyl diphosphate => Geranylgeranyl diphosphate. Reaction R02061. No gene is listed for this step.

Further reactions
Acetyl-CoA <=> Acetoacetyl-CoA. 2 Acetyl-CoA <=> CoA + Acetoacetyl-CoA (R00238, EC 2.3.1.16, 2.3.1.9). Catalysed by acetyl-CoA C-acetyltransferase: N234_00640, N234_06460, N234_07185, N234_07210, N234_07620, N234_09290, N234_23455, N234_23490, N234_27995, N234_35750, N234_36935, N234_37220.
trans-Anhydromevalonate 5-phosphate => Isopentenyl phosphate. trans-Anhydromevalonate 5-phosphate <=> Isopentenyl phosphate + CO2 (R12895, EC 4.1.1.126). Catalysed by flavin prenyltransferase: N234_18905.
1-Hydroxy-2-methyl-2-butenyl 4-diphosphate => Dimethylallyl diphosphate. Dimethylallyl diphosphate + 2 Oxidized ferredoxin + H2O <=> 1-Hydroxy-2-methyl-2-butenyl 4-diphosphate + 2 Reduced ferredoxin + 2 H+ (R08210, EC 1.17.7.4). Catalysed by 4-hydroxy-3-methylbut-2-en-1-yl diphosphate reductase: N234_17305, N234_32365.
trans,trans-Farnesyl diphosphate => di-trans,poly-cis-Undecaprenyl diphosphate. trans,trans-Farnesyl diphosphate + 8 Isopentenyl diphosphate <=> di-trans,poly-cis-Undecaprenyl diphosphate + 8 Diphosphate (R06447, EC 2.5.1.31). Catalysed by undecaprenyl diphosphate synthase: N234_11440.
trans,trans-Farnesyl diphosphate => all-trans-Octaprenyl diphosphate. trans,trans-Farnesyl diphosphate + 5 Isopentenyl diphosphate <=> all-trans-Octaprenyl diphosphate + 5 Diphosphate (R09248, EC 2.5.1.90). Catalysed by octaprenyl-diphosphate synthase: N234_18350.
S-Farnesyl protein => Protein C-terminal S-farnesyl-L-cysteine. S-Farnesyl protein + H2O <=> Protein C-terminal S-farnesyl-L-cysteine + Peptide (R09845, EC 3.4.24.84). Catalysed by STE24 endopeptidase: N234_15320.

Compounds on the reference map, across all species
Pyruvate; Acetyl-CoA; D-Glyceraldehyde 3-phosphate; Isopentenyl diphosphate; Dimethylallyl diphosphate; Acetoacetyl-CoA; Geranyl diphosphate; Geranylgeranyl diphosphate; (S)-3-Hydroxy-3-methylglutaryl-CoA; (R)-Mevalonate; trans,trans-Farnesyl diphosphate; (R)-5-Phosphomevalonate; (2E,6E)-Farnesol; (R)-5-Diphosphomevalonate; all-trans-Hexaprenyl diphosphate; cis-1,4-Polyisoprene; 2-trans,6-trans-Farnesal; all-trans-Nonaprenyl diphosphate; all-trans-Octaprenyl diphosphate; all-trans-Heptaprenyl diphosphate; all-trans-Pentaprenyl diphosphate; Protein C-terminal S-farnesyl-L-cysteine; di-trans,poly-cis-Undecaprenyl diphosphate; Protein C-terminal S-farnesyl-L-cysteine methyl ester; Phytyl diphosphate; ditrans,polycis-Polyprenyl diphosphate; Polyprenol; 2-C-Methyl-D-erythritol 4-phosphate; 4-(Cytidine 5'-diphospho)-2-C-methyl-D-erythritol; 2-Phospho-4-(cytidine 5'-diphospho)-2-C-methyl-D-erythritol; 1-Deoxy-D-xylulose 5-phosphate; 2-C-Methyl-D-erythritol 2,4-cyclodiphosphate; 1-Hydroxy-2-methyl-2-butenyl 4-diphosphate; Isoprene; 2-cis,6-trans-Farnesyl diphosphate; all-trans-Decaprenyl diphosphate; trans,octacis-Decaprenyl diphosphate; Farnesylcysteine; 2-cis,6-cis-Farnesyl diphosphate; tritrans,heptacis-Undecaprenyl diphosphate; trans,polycis-Polyprenyl diphosphate; S-Farnesyl protein; trans,trans-Farnesyl phosphate; Isopentenyl phosphate; (R)-Mevalonate 3-phosphate; (R)-Mevalonate 3,5-bisphosphate; trans-Anhydromevalonate 5-phosphate

The pathway described above: Terpenoid backbone biosynthesis - Ralstonia pickettii DTP0602
KEGG pathway rpj00900
Class: Metabolism > Metabolism of terpenoids and polyketides

Terpenoids, also known as isoprenoids, are a large class of natural products consisting of isoprene (C5) units. There are two biosynthetic pathways, the mevalonate pathway and the non-mevalonate pathway or the MEP/DOXP pathway, for the terpenoid building blocks: isopentenyl diphosphate (IPP) and dimethylallyl diphosphate (DMAPP). The action of prenyltransferases then generates higher-order building blocks: geranyl diphosphate (GPP), farsenyl diphosphate (FPP), and geranylgeranyl diphosphate (GGPP), which are the precursors of monoterpenoids (C10), sesquiterpenoids (C15), and diterpenoids (C20), respectively. Condensation of these building blocks gives rise to the precursors of sterols (C30) and carotenoids (C40). The MEP/DOXP pathway is absent in higher animals and fungi, but in green plants the MEP/DOXP and mevalonate pathways co-exist in separate cellular compartments. The MEP/DOXP pathway, operating in the plastids, is responsible for the formation of essential oil monoterpenes and linalyl acetate, some sesquiterpenes, diterpenes, and carotenoids and phytol. The mevalonate pathway, operating in the cytosol, gives rise to triterpenes, sterols, and most sesquiterpenes.

Related pathways
Glycolysis / Gluconeogenesis; Steroid biosynthesis; Ubiquinone and other terpenoid-quinone biosynthesis; Cysteine and methionine metabolism; Carotenoid biosynthesis; Sesquiterpenoid and triterpenoid biosynthesis
